# Sirtuin mediated pathway

Organism: Heterocephalus glaber
Source: Rat Genome Database Pathway Ontology annotations
Evidence codes: ISO sequence orthology

Sirtuins belong to the class III deacetylases that carry out NAD-dependent deacetylation and other activities. They are sensors of NAD/NAM ratio and play important roles in cellular homeostasis.

Genes annotated directly (7):
- Sirt1 (sirtuin 1): ISO PMID:26785480
- Sirt2 (sirtuin 2): ISO PMID:26785480
- Sirt3 (sirtuin 3): ISO PMID:26785480
- Sirt4 (sirtuin 4): ISO PMID:26785480
- Sirt5 (sirtuin 5): ISO PMID:26785480
- Sirt6 (sirtuin 6): ISO PMID:26785480
- Sirt7 (sirtuin 7): ISO PMID:26785480

Identifier: PW:0002584
Parent terms: is a nicotinamide adenine nucleotide utilization pathway
